One subsystem of AGORA2 Alistipes onderdonkii ERR1204041, a genome-scale metabolic model of Alistipes onderdonkii ERR1204041, version 2.01: 7 reactions and 7 genes.

1. Erythrose 4-phosphate dehydrogenase, EC 1.2.1.72
   D-Erythrose 4-phosphate + H2O + NAD+ <=> 4-Phospho-D-erythronate + 2 H+ + NADH  (cytosol)
   Genes: ERR1204041.contigs.RAST.CDS.1901

2. Erythronate 4-phosphate (4per) dehydrogenase, EC 1.1.1.290
   4-Phospho-D-erythronate + NAD+ <=> H+ + NADH + 2-Oxo-3-hydroxy-4-phosphobutanoate  (cytosol)
   Genes: ERR1204041.contigs.RAST.CDS.2670

3. O-Phospho-4-hydroxy-L-threonine:2-oxoglutarate aminotransferase, EC 2.6.1.52
   L-glutamate + 2-Oxo-3-hydroxy-4-phosphobutanoate <=> 2-Oxoglutarate + O-Phospho-4-hydroxy-L-threonine  (cytosol)
   Genes: ERR1204041.contigs.RAST.CDS.2466

4. 4-Hydroxy-L-threonine synthase, EC 4.2.3.1
   H2O + O-Phospho-4-hydroxy-L-threonine => 4-Hydroxy-L-threonine + phosphate  (cytosol)
   Genes: ERR1204041.contigs.RAST.CDS.3136 or ERR1204041.contigs.RAST.CDS.598

5. NAD-dependent threonine 4-phosphate dehydrogenase, EC 1.1.1.262
   NAD+ + O-Phospho-4-hydroxy-L-threonine <=> 2-Amino-3-oxo-4-phosphonooxybutyrate + H+ + NADH  (cytosol)
   Genes: ERR1204041.contigs.RAST.CDS.1738

6. pyridoxine 5-phosphate synthase, EC 2.6.99.2
   3-Amino-2-oxopropyl phosphate + 1-deoxy-D-xylulose 5-phosphate => 2 H2O + H+ + Pyridoxine 5-phosphate + phosphate  (cytosol)
   Genes: ERR1204041.contigs.RAST.CDS.743

7. Pyridoxine biosynthesis glutamine amidotransferase, EC 2.4.2.-
   Glyceraldehyde 3-phosphate + L-glutamine + D-ribulose 5-phosphate(2-) => L-glutamate + 3 H2O + H+ + phosphate + Pyridoxal 5-phosphate  (cytosol)

Genes: ERR1204041.contigs.RAST.CDS.3136, ERR1204041.contigs.RAST.CDS.598, ERR1204041.contigs.RAST.CDS.1901, ERR1204041.contigs.RAST.CDS.2466, ERR1204041.contigs.RAST.CDS.743, ERR1204041.contigs.RAST.CDS.2670, ERR1204041.contigs.RAST.CDS.1738

Subsystem: Vitamin B6 metabolism